5-phospho-alpha-D-ribose 1-diphosphate biosynthesis in Clostridium pasteurianum DSM 525 = ATCC 6013

Class: Metabolic intermediate biosynthesis. Proteins placed by automatic annotation (unreviewed entries).

Sub-pathway: 5-phospho-alpha-D-ribose 1-diphosphate from D-ribose 5-phosphate (route I)
Step 1 of 1: ribose-phosphate diphosphokinase (EC 2.7.6.1). Genes: prs2 (CLPA_c37510, A0A0H3JBI5)
  D-ribose 5-phosphate + ATP = 5-phospho-alpha-D-ribose 1-diphosphate + AMP + H(+) [RHEA:15609]

Not placed at a step:
Member: phosphopentomutase (EC 5.4.2.7). Genes: deoB (CLPA_c19270, A0A0H3J4S0)
  2-deoxy-alpha-D-ribose 1-phosphate = 2-deoxy-D-ribose 5-phosphate [RHEA:27658]
  alpha-D-ribose 1-phosphate = D-ribose 5-phosphate [RHEA:18793]
